Nfkbil1
Organism: Mus musculus (translated from human by orthology)
Identifier: O88995
Protein name: NF-kappa-B inhibitor-like protein 1

Regulation collected from pathway and interaction resources:
Ar (Androgen receptor) regulates transcription of Nfkbil1 [HTRIdb; PMID 20610535]
Foxp3 (Forkhead box protein P3) regulates transcription of Nfkbil1 [HTRIdb; PMID 20554955]
Myc (Myc proto-oncogene protein) induces transcription of Nfkbil1 [DoRothEA-A, HTRI, HTRIdb, RegNetwork, TRED, DoRothEA confidence A; PMID 12747840]
Tcf3 induces transcription of Nfkbil1 [HTRI, HTRIdb, DoRothEA confidence D; PMID 15473256]
Usf1 (Upstream stimulatory factor 1) induces transcription of Nfkbil1 [HTRI, HTRIdb, DoRothEA confidence D; PMID 15473256]
Binding partners, no direction known: Gemin4 [InnateDB, SPIKE; PMID 17353931, 17145710]; Krt77 [InnateDB, SPIKE; PMID 17353931, 17145710]; Luc7l [HINT, InnateDB, SPIKE; PMID 17353931, 33961781, 17145710]; Mrpl44 [InnateDB, SPIKE; PMID 17353931, 17145710]; Mrps18b [InnateDB, SPIKE; PMID 17353931]; Mrps22 [InnateDB, SPIKE; PMID 17353931, 17145710]; Pnn [HINT, InnateDB, SPIKE; PMID 17353931, 33961781, 17145710]; Rfxank [InnateDB, SPIKE; PMID 17353931]; Rnps1 [HINT, IntAct, SPIKE; PMID 17353931, 33961781, 17145710]